Organism: Saccharospirillum mangrovi HK-33, genome GCF_003367315.1 (Gammaproteobacteria); 12 of 14 orthologous groups of one pathway present.

- GlnS, Glutamyl-tRNA synthetase (COG0008; EC 6.1.1.17): DW349_RS04020 (WP_232819351.1, 298 aa), DW349_RS09615 (WP_108125415.1, 497 aa), DW349_RS11925 (WP_108125108.1, 556 aa)
  tRNA(Glu) + L-glutamate + ATP = L-glutamyl-tRNA(Glu) + AMP + diphosphate
- HemA, Glutamyl-tRNA reductase (COG0373; EC 1.2.1.70): DW349_RS06725 (WP_108124699.1, 418 aa)
  (S)-4-amino-5-oxopentanoate + tRNA(Glu) + NADP(+) = L-glutamyl-tRNA(Glu) + NADPH + H(+)
- HemL, Glutamate-1-semialdehyde aminotransferase (COG0001; EC 5.4.3.8): DW349_RS01740 (WP_108127376.1, 427 aa), DW349_RS11730 (WP_108125143.1, 418 aa)
  (S)-4-amino-5-oxopentanoate = 5-aminolevulinate
- HemB, Delta-aminolevulinic acid dehydratase (porphobilinogen synthase) (COG0113; EC 4.2.1.24): DW349_RS00435 (WP_198650493.1, 332 aa)
  2 5-aminolevulinate = porphobilinogen + 2 H2O + H(+)
- HemC, Porphobilinogen deaminase (COG0181; EC 2.5.1.61): DW349_RS13940 (WP_108126338.1, 315 aa)
  4 porphobilinogen + H2O = hydroxymethylbilane + 4 NH4(+)
- HemD, Uroporphyrinogen-III synthase (COG1587; EC 4.2.1.75): DW349_RS13935 (WP_108126337.1, 238 aa)
  hydroxymethylbilane = uroporphyrinogen III + H2O
- HemE, Uroporphyrinogen-III decarboxylase (COG0407; EC 4.1.1.37): DW349_RS14110 (WP_108126372.1, 354 aa)
  uroporphyrinogen III + 4 H(+) = coproporphyrinogen III + 4 CO2
- HemF, Coproporphyrinogen III oxidase, oxygen-dependent (COG0408; EC 1.3.3.3): DW349_RS16955 (WP_108126537.1, 305 aa)
  coproporphyrinogen III + O2 + 2 H(+) = protoporphyrinogen IX + 2 CO2 + 2 H2O
- HemN, Coproporphyrinogen III oxidase, SAM-dependent (COG0635; EC 1.3.98.3): DW349_RS02210 (WP_108127314.1, 451 aa), DW349_RS03390 (WP_108126134.1, 380 aa), DW349_RS04015 (WP_108126249.1, 473 aa)
  coproporphyrinogen III + 2 S-adenosyl-L-methionine = protoporphyrinogen IX + 2 5'-deoxyadenosine + 2 L-methionine + 2 CO2
- HemJ, Protoporphyrinogen oxidase HemJ (COG1981; EC 1.3.99.-): DW349_RS01745 (WP_108127374.1, 143 aa), DW349_RS11550 (WP_108125176.1, 133 aa)
- HemH, Protoheme ferro-lyase (ferrochelatase) (COG0276; EC 4.99.1.1): DW349_RS01445 (WP_108127480.1, 336 aa)
- CysG2, Siroheme synthase (precorrin-2 oxidase/ferrochelatase domain) (COG1648; EC 1.3.1.76): DW349_RS09070 (WP_108127040.1, 460 aa)
  precorrin-2 + NAD(+) = sirohydrochlorin + NADH + 2 H(+)
Not found in this genome: FldA (COG0716), HemY (COG1232)

Pathway or system: Heme biosynthesis.
